A KEGG organism pathway
Organism: Candidatus Nanopelagicus hibericus (Prokaryotes > Bacteria > Actinomycetota > Nanopelagicus)
Derived from the reference map by orthology, which does not show that the pathway is active here.
Only part of this genome's gene assignments is listed here.

[Genes]
  B1s21160_05545: polyphosphate kinase [K00937; EC 2.7.4.1]
  B1s21160_04250: polyribonucleotide nucleotidyltransferase [K00962; EC 2.7.7.8]
  B1s21160_06200: poly(A) polymerase [K00970; EC 2.7.7.19]
  B1s21160_04775: enolase [K01689; EC 4.2.1.11]
  B1s21160_05280: enolase [K01689; EC 4.2.1.11]
  B1s21160_04915: transcription termination factor Rho [K03628]
  B1s21160_00055: molecular chaperone DnaK [K04043]
  B1s21160_00860: chaperonin GroEL [K04077; EC 5.6.1.7]
  B1s21160_05495: chaperonin GroEL [K04077; EC 5.6.1.7]
  B1s21160_04495: ribonuclease E [K08300; EC 3.1.26.12]
  B1s21160_04215: ribonuclease J [K12574; EC 3.1.-.-]

The pathway described above: RNA degradation - Candidatus Nanopelagicus hibericus
KEGG pathway nhi03018
Class: Genetic Information Processing > Folding, sorting and degradation
